Organism: Beta vulgaris
Source: MapMan bin assignment (PLAZA 5.0)

Genes assigned to this bin (1):
- EL10Ac2g02610

MapMan bin: External stimuli response > light > UV-B light > transcriptional regulator (HY5)
Identifier: 26.1.3.2
Parent bin: External stimuli response > light > UV-B light
